Regulon: AA4G00157 targets
Species: Aethionema arabicum
Database: PlantRegMap
Method: promoter scan with the factor's binding motif, no further support

Genes with the motif in their promoter (202):
AA102G00096, AA102G00128, AA102G00140, AA102G00158, AA102G00247, AA106G00007, AA10G00072, AA10G00216, AA11G00036, AA11G00152, AA124G00016, AA12G00114, AA12G00115, AA12G00116, AA12G00202, AA13G00047, AA13G00126, AA140G00001, AA147G00002, AA154G00003, AA15G00074, AA15G00075, AA15G00114, AA15G00200, AA166G00003,
AA168G00027, AA16G00021, AA16G00063, AA17G00117, AA184G00004, AA18G00028, AA18G00115, AA18G00145, AA196G00005, AA19G00093, AA1G00040, AA1G00146, AA20G00049, AA21G00037, AA21G00041, AA21G00064, AA21G00074, AA21G00178, AA21G00293, AA21G00469, AA21G00534, AA21G00548, AA21G00567, AA22G00010, AA22G00017,
AA251G00003, AA25G00010, AA25G00145, AA25G00168, AA26G00108, AA26G00136, AA26G00137, AA26G00221, AA26G00341, AA26G00361, AA26G00381, AA26G00582, AA26G00656, AA26G00709, AA26G00710, AA26G00716, AA26G00805, AA26G00807, AA276G00003, AA27G00191, AA29G00014, AA29G00074, AA29G00089, AA2G00103, AA2G00183,
AA304G00008, AA30G00046, AA30G00294, AA30G00300, AA311G00006, AA31G00153, AA31G00156, AA31G00171, AA31G00328, AA31G00473, AA31G00603, AA32G00075, AA32G00125, AA32G00277, AA32G00417, AA32G00473, AA32G00660, AA32G00674, AA32G00725, AA32G00851, AA32G00903, AA32G00981, AA32G01073, AA32G01176, AA32G01200,
AA32G01223, AA33G00156, AA33G00193, AA33G00299, AA33G00302, AA33G00304, AA33G00338, AA34G00011, AA34G00012, AA35G00018, AA35G00023, AA36G00019, AA38G00003, AA38G00056, AA39G00224, AA39G00242, AA39G00251, AA39G00277, AA39G00286, AA39G00311, AA39G00351, AA39G00432, AA39G00487, AA39G00554, AA39G00573,
AA3G00220, AA3G00221, AA40G00211, AA40G00392, AA40G00395, AA40G00551, AA40G00552, AA41G00011, AA41G00012, AA420G00002, AA420G00008, AA43G00123, AA44G00002, AA44G00031, AA44G00272, AA44G00300, AA44G00327, AA44G00328, AA44G00386, AA44G00617, AA47G00039, AA48G00023, AA4G00033, AA4G00255, AA51G00001,
AA51G00010, AA52G00036, AA52G00060, AA53G00007, AA53G00196, AA53G00360, AA53G00361, AA53G00452, AA53G00548, AA53G00617, AA53G00631, AA53G00891, AA53G01352, AA53G01381, AA54G00146, AA54G00160, AA54G00406, AA57G00165, AA57G00298, AA57G00445, AA57G00500, AA5G00040, AA5G00279, AA60G00023, AA61G00129,
AA61G00193, AA61G00283, AA61G00301, AA61G00411, AA64G00023, AA65G00096, AA69G00003, AA6G00220, AA75G00006, AA7G00066, AA7G00142, AA816G00001, AA81G00037, AA87G00095, AA89G00001, AA89G00029, AA8G00047, AA8G00196, AA90G00003, AA93G00141, AA93G00160, AA93G00186, AA93G00217, AA94G00016, AA94G00018,
AA96G00160, AA9G00148
